Organism: Pinus taeda

Inferred computationally, by protein orthology, from the curated rice pathway; names of forms and residue numbers follow that pathway's proteins.

Steps (the source gives no order; links and order are inferred where one step's product is used by another):

Step 1. DWARF3 (D3) [nucleoplasm]->D53/D3 complex [nucleoplasm]
Equation: PITA_000050521-RA + PITA_000078261-RA → D53/D3 complex
Takes place in: nucleoplasm
Where:
  D53/D3 complex = complex of PITA_000050521-RA, PITA_000078261-RA
Follows, from another pathway: Expression of DWARF3
Leads to: step 2

Step 2. Formation of D53 repressor complex
Equation: D53/D3 complex + Homologues of TPL/TPR2 → D3/D53/TPR:TPL complex
Takes place in: nucleoplasm
Where:
  Homologues of TPL/TPR2 = any of PITA_000004730-RA, PITA_000004728-RA, PITA_000058771-RA, PITA_000014634-RA, PITA_000046860-RA, PITA_000060930-RA, PITA_000015659-RA, PITA_000034923-RA, PITA_000060294-RA, PITA_000088430-RA, PITA_000008428-RA, PITA_000080002-RA, PITA_000080447-RA, PITA_000092792-RA, PITA_000050743-RA, PITA_000023298-RA, PITA_000024886-RA, PITA_000019878-RA
  D3/D53/TPR:TPL complex = complex of Homologues of TPL/TPR2, D53/D3 complex

Step 3. proteosome mediated degradation of D53
Equation: D53/Ubiquitination complex → proteosome mediated degraded D53
Takes place in: nucleoplasm
Where:
  D53/Ubiquitination complex = complex of PITA_000050521-RA, PITA_000078261-RA, Ubiquitination complex, Homologues of E2 like
  Homologues of E2 like = any of PITA_000059228-RA, PITA_000003033-RA, PITA_000015546-RA, PITA_000005498-RA, PITA_000005499-RA

Step 4. Transcription of IPA1
Outputs: Homologues of IPA1 (SPL14)
Takes place in: nucleoplasm
Inhibitors (-): PITA_000078261-RA
Where:
  Homologues of IPA1 (SPL14) = any of PITA_000056085-RA, PITA_000011909-RA, PITA_000009195-RA, PITA_000011908-RA

Members (sub-pathways included) (49): PITA_000003033-RA, PITA_000004728-RA, PITA_000004730-RA, PITA_000005498-RA, PITA_000005499-RA, PITA_000008428-RA, PITA_000009195-RA, PITA_000011908-RA, PITA_000011909-RA, PITA_000014634-RA, PITA_000015546-RA, PITA_000015659-RA, PITA_000019878-RA, PITA_000023298-RA, PITA_000024591-RA, PITA_000024886-RA, PITA_000025276-RA, PITA_000031671-RA, PITA_000034296-RA, PITA_000034923-RA, PITA_000041894-RA, PITA_000046162-RA, PITA_000046860-RA, PITA_000050521-RA, PITA_000050743-RA, PITA_000054027-RA, PITA_000054029-RA, PITA_000056085-RA, PITA_000058771-RA, PITA_000059228-RA, PITA_000060294-RA, PITA_000060930-RA, PITA_000064753-RA, PITA_000065903-RA, PITA_000072013-RA, PITA_000077267-RA, PITA_000078261-RA, PITA_000078678-RA, PITA_000080002-RA, PITA_000080425-RA, PITA_000080447-RA, PITA_000080597-RA, PITA_000084838-RA, PITA_000087154-RA, PITA_000087537-RA, PITA_000088430-RA, PITA_000088629-RA, PITA_000092792-RA, PITA_000095543-RA

These steps make up the pathway: Strigolactone signaling
Plant Reactome R-PTA-5654828; GO: response to strigolactone (GO:1902347)

Part of: Hormone signaling, transport, and metabolism; Shoot gravitropism: development, growth, and architecture of shoot in response to gravity
Child pathways:
- Strigolactone biosynthesis